A KEGG organism pathway
Organism: Streptomyces albireticuli (Prokaryotes > Bacteria > Actinomycetota > Streptomyces)
Projected from a reference pathway through KEGG orthologs, so not all of it need apply to this organism.

Reactions
UDP-N-acetyl-alpha-D-glucosamine => UDP-N-acetyl-3-(1-carboxyvinyl)-D-glucosamine. Phosphoenolpyruvate + UDP-N-acetyl-alpha-D-glucosamine <=> UDP-N-acetyl-3-(1-carboxyvinyl)-D-glucosamine + Orthophosphate (R00660, EC 2.5.1.7). Catalysed by UDP-N-acetylglucosamine 1-carboxyvinyltransferase: murA (SMD11_1564), murA (SMD11_4255), murA (SMD11_6385).
UDP-N-acetyl-3-(1-carboxyvinyl)-D-glucosamine => UDP-N-acetylmuramate. UDP-N-acetylmuramate + NAD+ <=> UDP-N-acetyl-3-(1-carboxyvinyl)-D-glucosamine + NADH + H+ (R03191, EC 1.3.1.98). Catalysed by UDP-N-acetylmuramate dehydrogenase: murB (SMD11_3813).
UDP-N-acetylmuramate => UDP-N-acetylmuramoyl-L-alanine. ATP + UDP-N-acetylmuramate + L-Alanine <=> ADP + Orthophosphate + UDP-N-acetylmuramoyl-L-alanine (R03193, EC 6.3.2.8). Catalysed by UDP-N-acetylmuramate--alanine ligase: murC (SMD11_1505).
UDP-N-acetylmuramoyl-L-alanine => UDP-N-acetylmuramoyl-L-alanyl-D-glutamate. ATP + UDP-N-acetylmuramoyl-L-alanine + D-Glutamate <=> ADP + Orthophosphate + UDP-N-acetylmuramoyl-L-alanyl-D-glutamate (R02783, EC 6.3.2.9). Catalysed by UDP-N-acetylmuramoylalanine--D-glutamate ligase: murD (SMD11_4968).
UDP-N-acetylmuramoyl-L-alanyl-gamma-D-glutamyl-L-lysine + D-Alanyl-D-alanine => UDPMurNAc(oyl-L-Ala-D-gamma-Glu-L-Lys-D-Ala-D-Ala). ATP + UDP-N-acetylmuramoyl-L-alanyl-gamma-D-glutamyl-L-lysine + D-Alanyl-D-alanine <=> ADP + Orthophosphate + UDPMurNAc(oyl-L-Ala-D-gamma-Glu-L-Lys-D-Ala-D-Ala) (R04573, EC 6.3.2.10). Catalysed by UDP-N-acetylmuramoyl-tripeptide--D-alanyl-D-alanine ligase: murF (SMD11_4966).
UDPMurNAc(oyl-L-Ala-D-gamma-Glu-L-Lys-D-Ala-D-Ala) + di-trans,poly-cis-Undecaprenyl phosphate => MurAc(oyl-L-Ala-D-gamma-Glu-L-Lys-D-Ala-D-Ala)-diphospho-undecaprenol. UDPMurNAc(oyl-L-Ala-D-gamma-Glu-L-Lys-D-Ala-D-Ala) + di-trans,poly-cis-Undecaprenyl phosphate <=> UMP + MurAc(oyl-L-Ala-D-gamma-Glu-L-Lys-D-Ala-D-Ala)-diphospho-undecaprenol (R05629, EC 2.7.8.13). Catalysed by phospho-N-acetylmuramoyl-pentapeptide-transferase: mraY (SMD11_4967).
MurAc(oyl-L-Ala-D-gamma-Glu-L-Lys-D-Ala-D-Ala)-diphospho-undecaprenol => Undecaprenyl-diphospho-N-acetylmuramoyl-(N-acetylglucosamine)-L-alanyl-gamma-D-glutamyl-L-lysyl-D-alanyl-D-alanine. MurAc(oyl-L-Ala-D-gamma-Glu-L-Lys-D-Ala-D-Ala)-diphospho-undecaprenol + UDP-N-acetyl-alpha-D-glucosamine <=> Undecaprenyl-diphospho-N-acetylmuramoyl-(N-acetylglucosamine)-L-alanyl-gamma-D-glutamyl-L-lysyl-D-alanyl-D-alanine + UDP (R05662, EC 2.4.1.227). Catalysed by UDP-N-acetylglucosamine--N-acetylmuramyl-(pentapeptide) pyrophosphoryl-undecaprenol N-acetylglucosamine transferase: murG (SMD11_3629), murG (SMD11_4970).
Undecaprenyl-diphospho-N-acetylmuramoyl-(N-acetylglucosamine)-L-alanyl-gamma-D-glutamyl-L-lysyl-D-alanyl-D-alanine => Undecaprenyl-diphospho-N-acetylmuramoyl-(N-acetylglucosamine)-L-alanyl-D-isoglutaminyl-L-lysyl-D-alanyl-D-alanine. ATP + Undecaprenyl-diphospho-N-acetylmuramoyl-(N-acetylglucosamine)-L-alanyl-gamma-D-glutamyl-L-lysyl-D-alanyl-D-alanine + Ammonia <=> ADP + Orthophosphate + Undecaprenyl-diphospho-N-acetylmuramoyl-(N-acetylglucosamine)-L-alanyl-D-isoglutaminyl-L-lysyl-D-alanyl-D-alanine (R05030, EC 6.3.5.13). Catalysed by lipid II isoglutaminyl synthase (glutamine-hydrolysing): SMD11_5854; lipid II isoglutaminyl synthase (glutamine-hydrolysing): SMD11_5855.
UDP-N-acetylmuramoyl-L-alanyl-D-glutamate => UDP-N-acetylmuramoyl-L-alanyl-gamma-D-glutamyl-meso-2,6-diaminopimelate. ATP + UDP-N-acetylmuramoyl-L-alanyl-D-glutamate + meso-2,6-Diaminoheptanedioate <=> ADP + Orthophosphate + UDP-N-acetylmuramoyl-L-alanyl-gamma-D-glutamyl-meso-2,6-diaminopimelate (R02788, EC 6.3.2.13). Catalysed by UDP-N-acetylmuramoyl-L-alanyl-D-glutamate--2,6-diaminopimelate ligase: murE (SMD11_4965), murE (SMD11_6287).
UDP-N-acetylmuramoyl-L-alanyl-gamma-D-glutamyl-meso-2,6-diaminopimelate + D-Alanyl-D-alanine => UDP-N-acetylmuramoyl-L-alanyl-D-glutamyl-6-carboxy-L-lysyl-D-alanyl-D-alanine. ATP + UDP-N-acetylmuramoyl-L-alanyl-gamma-D-glutamyl-meso-2,6-diaminopimelate + D-Alanyl-D-alanine <=> ADP + Orthophosphate + UDP-N-acetylmuramoyl-L-alanyl-D-glutamyl-6-carboxy-L-lysyl-D-alanyl-D-alanine (R04617, EC 6.3.2.10). Catalysed by UDP-N-acetylmuramoyl-tripeptide--D-alanyl-D-alanine ligase: murF.
UDP-N-acetylmuramoyl-L-alanyl-D-glutamyl-6-carboxy-L-lysyl-D-alanyl-D-alanine + di-trans,poly-cis-Undecaprenyl phosphate => Undecaprenyl-diphospho-N-acetylmuramoyl-L-alanyl-D-glutamyl-meso-2,6-diaminopimeloyl-D-alanyl-D-alanine. UDP-N-acetylmuramoyl-L-alanyl-D-glutamyl-6-carboxy-L-lysyl-D-alanyl-D-alanine + di-trans,poly-cis-Undecaprenyl phosphate <=> UMP + Undecaprenyl-diphospho-N-acetylmuramoyl-L-alanyl-D-glutamyl-meso-2,6-diaminopimeloyl-D-alanyl-D-alanine (R05630, EC 2.7.8.13). Catalysed by phospho-N-acetylmuramoyl-pentapeptide-transferase: mraY.
Undecaprenyl-diphospho-N-acetylmuramoyl-L-alanyl-D-glutamyl-meso-2,6-diaminopimeloyl-D-alanyl-D-alanine => Undecaprenyl-diphospho-N-acetylmuramoyl-(N-acetylglucosamine)-L-alanyl-D-glutamyl-meso-2,6-diaminopimeloyl-D-alanyl-D-alanine. Undecaprenyl-diphospho-N-acetylmuramoyl-L-alanyl-D-glutamyl-meso-2,6-diaminopimeloyl-D-alanyl-D-alanine + UDP-N-acetyl-alpha-D-glucosamine <=> Undecaprenyl-diphospho-N-acetylmuramoyl-(N-acetylglucosamine)-L-alanyl-D-glutamyl-meso-2,6-diaminopimeloyl-D-alanyl-D-alanine + UDP (R05032, EC 2.4.1.227). Catalysed by UDP-N-acetylglucosamine--N-acetylmuramyl-(pentapeptide) pyrophosphoryl-undecaprenol N-acetylglucosamine transferase: murG.
UDP-N-acetyl-3-(1-carboxyvinyl)-D-glucosamine => UDP-N-acetylmuramate. UDP-N-acetylmuramate + NADP+ <=> UDP-N-acetyl-3-(1-carboxyvinyl)-D-glucosamine + NADPH + H+ (R03192, EC 1.3.1.98). Catalysed by UDP-N-acetylmuramate dehydrogenase: murB.
D-Alanine <=> D-Alanyl-D-alanine. ATP + 2 D-Alanine <=> ADP + Orthophosphate + D-Alanyl-D-alanine (R01150, EC 6.3.2.4). Catalysed by D-alanine-D-alanine ligase: ddl (SMD11_0261), ddl (SMD11_1999).
trans,trans-Farnesyl diphosphate => di-trans,poly-cis-Undecaprenyl diphosphate. trans,trans-Farnesyl diphosphate + 8 Isopentenyl diphosphate <=> di-trans,poly-cis-Undecaprenyl diphosphate + 8 Diphosphate (R06447, EC 2.5.1.31). Catalysed by undecaprenyl diphosphate synthase: uppS (SMD11_4635).
di-trans,poly-cis-Undecaprenyl diphosphate => di-trans,poly-cis-Undecaprenyl phosphate. di-trans,poly-cis-Undecaprenyl diphosphate + H2O <=> di-trans,poly-cis-Undecaprenyl phosphate + Orthophosphate (R05627, EC 3.6.1.27). Catalysed by undecaprenyl-diphosphatase: SMD11_5764; undecaprenyl-diphosphatase: SMD11_2975.

Other genes on the map
SMD11_2489: penicillin-binding protein [K05366; EC 2.4.99.28, 3.4.16.4]
SMD11_3466: cell division protein FtsW [K03588; EC 2.4.99.28]
ftsW (SMD11_4969): cell division protein FtsW [K03588; EC 2.4.99.28]
rodA (SMD11_4538): rod shape-determining protein RodA [K05837; EC 2.4.99.28]
mrdA (SMD11_4537): penicillin-binding protein [K05515; EC 3.4.16.4]
SMD11_4964: hypothetical protein [K03587; EC 3.4.16.4]
SMD11_2569: penicillin-binding protein [K05364]
SMD11_3465: penicillin-binding protein [K05364]
SMD11_4530: penicillin-binding protein [K05364]
dacC (SMD11_0718): D-alanyl-D-alanine carboxypeptidase [K07258; EC 3.4.16.4]
dacC (SMD11_0912): D-alanyl-D-alanine carboxypeptidase [K07258; EC 3.4.16.4]
SMD11_2669: hypothetical protein [K07258; EC 3.4.16.4]
SMD11_3966: D-alanyl-D-alanine carboxypeptidase [K07258; EC 3.4.16.4]
dacB (SMD11_3050): D-alanyl-D-alanine carboxypeptidase [K07259; EC 3.4.16.4, 3.4.21.-]

The pathway described above: Peptidoglycan biosynthesis - Streptomyces albireticuli
KEGG pathway salj00550
Class: Metabolism > Glycan biosynthesis and metabolism
